A KEGG organism pathway
Organism: Lachancea thermotolerans (Eukaryotes > Fungi > Ascomycetes > Saccharomycetes)
Projected from a reference pathway through KEGG orthologs, so not all of it need apply to this organism.

[Interactions and regulation (reference wiring, genes placed by orthology)]
KLTH0D08932g [KRAS] activates KLTH0F04840g [PKA]/KLTH0H04180g [PKA].
KLTH0F04840g [PKA]/KLTH0H04180g [PKA] indirectly inhibits KLTH0E06754g [ULK2] and KLTH0A00704g [ATG13] by phosphorylation.
KLTH0A00704g [ATG13] activates KLTH0H01760g [ATG9], KLTH0E06754g [ULK2] and the complex of KLTH0D15642g [ATG17] + KLTH0C07942g [ATG31] + KLTH0D11660g [ATG29].
KLTH0E06754g [ULK2] activates KLTH0H01760g [ATG9] and KLTH0H00330g [ATG2] by phosphorylation.
KLTH0E06754g [ULK2] activates KLTH0F11484g [ATG14].
KLTH0H00330g [ATG2] activates KLTH0H01760g [ATG9] and KLTH0E13420g [WIPI1_2]/KLTH0H12870g [WIPI1_2].
KLTH0H01760g [ATG9] binds KLTH0D15884g [ATG23], KLTH0F04290g [ATG27] and KLTH0E14784g [ATG11].
KLTH0H01760g [ATG9] activates KLTH0E13420g [WIPI1_2]/KLTH0H12870g [WIPI1_2].
KLTH0D15884g [ATG23] binds KLTH0F04290g [ATG27].
KLTH0F11484g [ATG14] binds KLTH0H01826g [ATG38] and KLTH0D09900g [BECN].
KLTH0D09900g [BECN] binds KLTH0F08404g [PIK3C3].
KLTH0F08404g [PIK3C3] activates 1-Phosphatidyl-D-myo-inositol by phosphorylation.
KLTH0H01826g [ATG38] binds KLTH0D09900g [BECN] and KLTH0F08404g [PIK3C3].
The complex of KLTH0D15642g [ATG17] + KLTH0C07942g [ATG31] + KLTH0D11660g [ATG29] activates KLTH0H01760g [ATG9].
KLTH0B08800g [RAPTOR] binds KLTH0C02486g [MTOR].
KLTH0H12122g [MLST8] binds KLTH0C02486g [MTOR].
The complex of KLTH0E06754g [ULK2] + KLTH0G05698g [SNF1] + KLTH0E06776g [SAK1] + KLTH0D08712g [ELM1] activates KLTH0G05698g [SNF1] by phosphorylation.
KLTH0G05698g [SNF1] indirectly activates KLTH0E06754g [ULK2].
KLTH0F06490g [ACTR2] group (KLTH0F06490g [ACTR2], KLTH0C02508g [ACTR3], KLTH0A04598g [ARPC5], KLTH0C00902g [ARPC4], KLTH0D13552g [ARPC3], KLTH0H05962g [ARPC1A_B], KLTH0A06996g [ARPC2]) activates KLTH0E14784g [ATG11].
KLTH0B09306g [SPT]/KLTH0H07920g [SPT] inhibits the complex of KLTH0B08800g [RAPTOR] + KLTH0C02486g [MTOR] + KLTH0H12122g [MLST8].
The complex of KLTH0B08800g [RAPTOR] + KLTH0C02486g [MTOR] + KLTH0H12122g [MLST8] activates KLTH0D17204g [SCH9] by phosphorylation.
The complex of KLTH0B08800g [RAPTOR] + KLTH0C02486g [MTOR] + KLTH0H12122g [MLST8] inhibits KLTH0A00704g [ATG13] by phosphorylation.
KLTH0D17204g [SCH9] inhibits KLTH0G06974g [MAPK7] and KLTH0G18612g [RIM15].
KLTH0G06974g [MAPK7] inhibits KLTH0F04840g [PKA]/KLTH0H04180g [PKA] by phosphorylation.
KLTH0G18612g [RIM15] activates KLTH0D08734g [MSN2_4].
KLTH0G18612g [RIM15] inhibits KLTH0F08074g [UME6] by phosphorylation.
KLTH0F08074g [UME6] represses expression of KLTH0C06490g [GABARAP].
The complex of KLTH0G06468g [EIF2AK4] + KLTH0B02002g [EIF2S1] + KLTH0B08800g [RAPTOR] + KLTH0C02486g [MTOR] + KLTH0H12122g [MLST8] inhibits KLTH0G06468g [EIF2AK4] by phosphorylation.
KLTH0G06468g [EIF2AK4] activates KLTH0B02002g [EIF2S1] by phosphorylation.
KLTH0B02002g [EIF2S1] activates KLTH0F12760g [GCN4].
The complex of KLTH0D08360g [IGBP1] + KLTH0B08800g [RAPTOR] + KLTH0C02486g [MTOR] + KLTH0H12122g [MLST8] + KLTH0H02354g [PPP2C] activates KLTH0D08360g [IGBP1] by phosphorylation.
KLTH0D08360g [IGBP1] activates KLTH0H02354g [PPP2C].
KLTH0H02354g [PPP2C] indirectly inhibits KLTH0E06754g [ULK2] by dephosphorylation.
KLTH0F07634g [TIPRL] inhibits KLTH0D08360g [IGBP1].
The complex of KLTH0E06754g [ULK2] + KLTH0E11220g [PHO85] + KLTH0H14740g [PCL5] inhibits KLTH0F12760g [GCN4] by phosphorylation.
KLTH0F09086g [IPMK] indirectly inhibits 1-Phosphatidyl-1D-myo-inositol 3-phosphate.
1-Phosphatidyl-1D-myo-inositol 3-phosphate activates KLTH0E13420g [WIPI1_2]/KLTH0H12870g [WIPI1_2].
KLTH0E15026g [PIK3R4] activates KLTH0F08404g [PIK3C3].
KLTH0E01584g [MTMR6_7_8] activates 1-Phosphatidyl-1D-myo-inositol 3-phosphate by dephosphorylation.
KLTH0C08184g [IP6K] indirectly inhibits 1-Phosphatidyl-1D-myo-inositol 3-phosphate.
KLTH0H00572g [ATG7] activates KLTH0H06644g [ATG12] and KLTH0C06490g [GABARAP].
KLTH0E05720g [ATG10] activates KLTH0H06644g [ATG12].
KLTH0D11000g [ATG5] binds KLTH0H06644g [ATG12].
KLTH0F10032g [ATG16] binds the complex of KLTH0D11000g [ATG5] + KLTH0H06644g [ATG12].
The complex of KLTH0H06644g [ATG12] + KLTH0D11000g [ATG5] + KLTH0F10032g [ATG16] indirectly activates KLTH0C06490g [GABARAP].
The complex of KLTH0H06644g [ATG12] + KLTH0D11000g [ATG5] + KLTH0F10032g [ATG16] activates KLTH0A05720g [ATG3].
KLTH0A05720g [ATG3] activates KLTH0C06490g [GABARAP].
KLTH0B08272g [ATG4] activates KLTH0C06490g [GABARAP].
KLTH0B08272g [ATG4] inhibits the complex of Phosphatidylethanolamine + KLTH0C06490g [GABARAP].

[Genes]
KLTH0D08932g: Ras family GTPase RAS2 [K07827]
KLTH0F04840g: KLTH0F04840p [K04345; EC 2.7.11.11]
KLTH0H04180g: cAMP-dependent protein kinase catalytic subunit TPK2 [K04345; EC 2.7.11.11]
KLTH0D08712g: serine/threonine protein kinase ELM1 [K16314; EC 2.7.11.1]
KLTH0E06776g: KLTH0E06776p [K21157; EC 2.7.11.1]
KLTH0G05698g: AMP-activated serine/threonine-protein kinase catalytic subunit SNF1 [K12761; EC 2.7.11.1]
KLTH0E06754g: serine/threonine protein kinase ATG1 [K08269; EC 2.7.11.1]
KLTH0A00704g: serine/threonine protein kinase regulatory subunit ATG13 [K08331]
KLTH0D15642g: protein kinase regulatory subunit ATG17 [K08329]
KLTH0C07942g: KLTH0C07942p [K21144]
KLTH0D11660g: KLTH0D11660p [K21143]
KLTH0H01760g: autophagy protein ATG9 [K17907]
KLTH0H00330g: KLTH0H00330p [K17906]
KLTH0E13420g: KLTH0E13420p [K17908]
KLTH0H12870g: phosphoinositide binding protein ATG18 [K17908]
KLTH0D15884g: KLTH0D15884p [K17909]
KLTH0F04290g: KLTH0F04290p [K21141]
KLTH0E14784g: autophagy protein ATG11 [K08330]
KLTH0F06490g: actin-related protein 2 [K17260]
KLTH0C02508g: actin-related protein 3 [K18584]
KLTH0H05962g: KLTH0H05962p [K05757]
KLTH0A06996g: KLTH0A06996p [K05758]
KLTH0D13552g: KLTH0D13552p [K05756]
KLTH0C00902g: KLTH0C00902p [K05755]
KLTH0A04598g: KLTH0A04598p [K05754]
KLTH0D17204g: serine/threonine protein kinase SCH9 [K19800; EC 2.7.11.1]
KLTH0G06974g: mitogen-activated serine/threonine-protein kinase SLT2 [K04464; EC 2.7.11.24]
KLTH0B09306g: serine C-palmitoyltransferase LCB1 [K00654; EC 2.3.1.50]
KLTH0H07920g: serine C-palmitoyltransferase LCB2 [K00654; EC 2.3.1.50]
KLTH0B08800g: ubiquitin-binding TORC1 subunit KOG1 [K07204]
KLTH0C02486g: phosphatidylinositol kinase-related protein kinase TOR1 [K07203; EC 2.7.11.1]
KLTH0H12122g: TOR complex subunit LST8 [K08266]
KLTH0D08360g: KLTH0D08360p [K17606]
KLTH0H02354g: phosphoprotein phosphatase 2A catalytic subunit PPH22 [K04382; EC 3.1.3.16]
KLTH0F07634g: KLTH0F07634p [K17607]
KLTH0G18612g: protein kinase RIM15 [K12767; EC 2.7.11.36]
KLTH0D08734g: KLTH0D08734p [K09468]
KLTH0G06468g: serine/threonine-protein kinase GCN2 [K16196; EC 2.7.11.1]
KLTH0B02002g: translation initiation factor eIF2 subunit alpha [K03237]
KLTH0F12760g: amino acid starvation-responsive transcription factor GCN4 [K09464]
KLTH0E11220g: cyclin-dependent serine/threonine-protein kinase PHO85 [K06655; EC 2.7.11.22]
KLTH0H14740g: KLTH0H14740p [K21197]
KLTH0F08074g: DNA-binding transcriptional regulator UME6 [K09243]
KLTH0C06490g: ubiquitin-like protein ATG8 [K08341]
KLTH0D09900g: beclin 1 [K08334]
KLTH0F11484g: KLTH0F11484p [K08335]
KLTH0H01826g: KLTH0H01826p [K21145]
KLTH0E15026g: ubiquitin-binding serine/threonine protein kinase VPS15 [K08333; EC 2.7.11.1]
KLTH0F08404g: phosphatidylinositol 3-kinase VPS34 [K00914; EC 2.7.1.137]
KLTH0F09086g: inositol polyphosphate multikinase [K00915; EC 2.7.1.140, 2.7.1.151]
KLTH0C08184g: inositol polyphosphate kinase KCS1 [K07756; EC 2.7.4.21]
KLTH0E01584g: phosphatidylinositol-3-phosphatase YMR1 [K18083; EC 3.1.3.64, 3.1.3.95]
KLTH0H06644g: KLTH0H06644p [K08336]
KLTH0H00572g: KLTH0H00572p [K08337]
KLTH0E05720g: E2-like conjugating enzyme [K08338]
KLTH0D11000g: KLTH0D11000p [K08339]
KLTH0F10032g: KLTH0F10032p [K08340]
KLTH0A05720g: KLTH0A05720p [K08343]
KLTH0B08272g: cysteine protease ATG4 [K08342; EC 3.4.22.-]
KLTH0D09086g: SNAP receptor VAM3 [K21155]
KLTH0G01672g: KLTH0G01672p [K08502]
KLTH0A05500g: v-SNARE protein VTI1 [K08493]
KLTH0D15708g: palmitoyltransferase YKT6 [K08516]
KLTH0E14190g: AAA family ATPase SEC18 [K06027; EC 3.6.4.6]
KLTH0E01518g: KLTH0E01518p [K15296]
KLTH0C11132g: Rab family GTPase YPT7 [K07897; EC 3.6.5.2]
KLTH0H06292g: KLTH0H06292p [K20195]
KLTH0F11352g: KLTH0F11352p [K21156]
KLTH0E04312g: tethering complex subunit PEP5 [K20179]
KLTH0E11462g: tethering complex subunit VPS16 [K20180]
KLTH0G11374g: tethering complex subunit PEP3 [K20181]
KLTH0D14564g: tethering complex ATP-binding subunit VPS33 [K20182]
KLTH0C09416g: CORVET complex subunit VPS3 [K20177]
KLTH0E08360g: CORVET complex membrane-binding subunit VPS8 [K20178]
KLTH0D14938g: KLTH0D14938p [K20183]
KLTH0H07194g: KLTH0H07194p [K20184]
KLTH0H05104g: KLTH0H05104p [K12479]
KLTH0D11264g: proteinase A [K01381; EC 3.4.23.25]
KLTH0C11396g: proteinase B [K01336; EC 3.4.21.48, 3.4.21.-]
KLTH0A06622g: triglyceride lipase ATG15 [K17900; EC 3.1.1.3]
KLTH0F01188g: KLTH0F01188p [K06902]
KLTH0D09042g: KLTH0D09042p [K14209]
KLTH0G07502g: KLTH0G07502p [K14209]

This pathway is Autophagy - yeast - Lachancea thermotolerans.
KEGG pathway lth04138
Class: Cellular Processes > Transport and catabolism

Autophagy is a non-selective and bulk intracellular degradation system of eukaryotic cells and is highly conserved from yeast to human. In this process, the double-membrane vesicle, known as autophagosome, is formed and sequesters organelles or portions of cytosol. The autophagosome is subsequently fused with the vacuole for breakdown by resident hydrolases, and the resulting metabolites are delivered for reuse. In yeast, nutrient withdrawal is the primary stimulus that induces autophagy. Autophagy plays a central role in normal development and cell homeostasis of yeast.
